# Biosynthesis of various plant secondary metabolites - Cupriavidus basilensis
KEGG pathway cbw00999
Organism: Cupriavidus basilensis (Prokaryotes > Bacteria > Betaproteobacteria > Cupriavidus)
Genes are placed on KEGG's reference pathway by orthology. The organism may not use every step.
Class: Metabolism > Biosynthesis of other secondary metabolites

[Reactions]
* L-Methionine => S-Adenosyl-L-methionine. Orthophosphate + Diphosphate + S-Adenosyl-L-methionine <=> ATP + L-Methionine + H2O (R00177, EC 2.5.1.6). Catalysed by S-adenosylmethionine synthetase: RR42_m0254, RR42_s3054.
* cis-beta-D-Glucosyl-2-hydroxycinnamate => cis-2-Hydroxycinnamate. cis-beta-D-Glucosyl-2-hydroxycinnamate + H2O <=> cis-2-Hydroxycinnamate + D-Glucose (R04998, EC 3.2.1.21). Catalysed by beta-glucosidase: RR42_s1253, RR42_s1956.
* 3-Dehydroshikimate => 3,5-Dehydroshikimate. 3-Dehydroshikimate + NADP+ <=> 3,5-Dehydroshikimate + NADPH + H+ (R12885, EC 1.1.1.25). Catalysed by shikimate dehydrogenase: Shikimate 5-dehydrogenase I alpha (RR42_m1905), RR42_m3591.
